# Quorum sensing - Pontibacillus chungwhensis
KEGG pathway pchu02024
Organism: Pontibacillus chungwhensis (Prokaryotes > Bacteria > Bacilli > Pontibacillus)
The steps and any description are KEGG's general ones. This genome's genes are matched to them by orthology.
Class: Cellular Processes > Cellular community - prokaryotes

Interactions and regulation (reference wiring, genes placed by orthology):
  Key: -> activation, -| inhibition, => induced expression, =| repressed expression, --- binding, -+- dissociation, ..> indirect effect, -/- lost interaction, ... state change.
  QNI29_02075 [luxS] is linked to R-THMF (relation type not given)
  QNI29_06960 [comP]/QNI29_15500 [comP] -> QNI29_06965 [comA]/QNI29_15495 [comA] (phosphorylation)
  QNI29_19590 [spo0F] -> spo0A/QNI29_07780 [spo0A] (phosphorylation)
  QNI29_15210 [spo0B] -> spo0A/QNI29_07780 [spo0A] (phosphorylation)
  QNI29_13150 [nisK] -> QNI29_13155 [nisR] (phosphorylation)
  QNI29_13155 [nisR] => QNI29_13150 [nisK]; QNI29_13155 [nisR]

Genes:
  QNI29_02075: S-ribosylhomocysteine lyase [K07173; EC 4.4.1.21]
  hfq (QNI29_10405): RNA chaperone Hfq [K03666]
  trpE (QNI29_02835): anthranilate synthase component I [K01657; EC 4.1.3.27]
  QNI29_01240: ABC transporter substrate-binding protein [K02055]
  QNI29_01230: ABC transporter permease subunit [K02053]
  QNI29_01235: ABC transporter permease [K02054]
  QNI29_01300: substrate-binding domain-containing protein [K01999]
  QNI29_01315: branched-chain amino acid ABC transporter permease [K01997]
  QNI29_01320: branched-chain amino acid ABC transporter permease [K01998]
  QNI29_01305: ABC transporter ATP-binding protein [K01995]
  QNI29_01310: ABC transporter ATP-binding protein [K01996]
  QNI29_04635: fatty acid--CoA ligase family protein [K01897; EC 6.2.1.3]
  QNI29_15600: long-chain-fatty-acid--CoA ligase [K01897; EC 6.2.1.3]
  ribD (QNI29_19970): bifunctional diaminohydroxyphosphoribosylaminopyrimidine deaminase/5-amino-6-(5-phosphoribosylamino)uracil reductase RibD [K11752; EC 3.5.4.26, 1.1.1.193]
  QNI29_13590: DMT family transporter [K09936]
  QNI29_13685: DMT family transporter [K09936]
  QNI29_13695: DMT family transporter [K09936]
  QNI29_05015: peptide ABC transporter substrate-binding protein [K15580]
  QNI29_05020: ABC transporter permease subunit [K15581]
  QNI29_05025: ABC transporter permease [K15582]
  QNI29_05030: ABC transporter ATP-binding protein [K15583]
  QNI29_18305: ABC transporter ATP-binding protein [K15583]
  QNI29_05035: ATP-binding cassette domain-containing protein [K10823]
  QNI29_02990: ABC transporter transmembrane domain-containing protein [K20344]
  QNI29_03770: ABC transporter substrate-binding protein [K02035]
  QNI29_18920: glutathione ABC transporter substrate-binding protein [K02035]
  QNI29_02885: ABC transporter permease [K02033]
  QNI29_03775: ABC transporter permease [K02033]
  QNI29_13900: ABC transporter permease subunit [K02033]
  QNI29_18290: ABC transporter permease [K02033]
  QNI29_18905: ABC transporter permease [K02033]
  QNI29_02385: ABC transporter permease subunit [K02034]
  QNI29_02880: ABC transporter permease [K02034]
  QNI29_03780: ABC transporter permease [K02034]
  QNI29_13895: ABC transporter permease subunit [K02034]
  QNI29_18285: ABC transporter permease [K02034]
  QNI29_18910: ABC transporter permease [K02034]
  QNI29_02900: ABC transporter ATP-binding protein [K02031]
  QNI29_03760: ABC transporter ATP-binding protein [K02031]
  QNI29_07855: ABC transporter ATP-binding protein [K02031]
  QNI29_18900: ABC transporter ATP-binding protein [K02031]
  QNI29_02895: dipeptide ABC transporter ATP-binding protein [K02032]
  QNI29_03765: dipeptide ABC transporter ATP-binding protein [K02032]
  QNI29_07860: ATP-binding cassette domain-containing protein [K02032]
  QNI29_18300: dipeptide ABC transporter ATP-binding protein [K02032]
  QNI29_18395: ATP-binding cassette domain-containing protein [K02032]
  QNI29_18895: dipeptide ABC transporter ATP-binding protein [K02032]
  yidC (QNI29_03730): membrane protein insertase YidC [K03217]
  spoIIIJ (QNI29_20870): YidC family membrane integrase SpoIIIJ [K03217]
  QNI29_06950: polyprenyl synthetase family protein [K02251]
  QNI29_06960: ATP-binding protein [K07680; EC 2.7.13.3]
  QNI29_15500: ATP-binding protein [K07680; EC 2.7.13.3]
  QNI29_06965: response regulator transcription factor [K07691]
  QNI29_15495: response regulator transcription factor [K07691]
  QNI29_04675: competence protein ComK [K02250]
  QNI29_19205: competence protein ComK [K02250]
  QNI29_19325: competence protein ComK [K02250]
  secD (QNI29_15100): protein translocase subunit SecD [K12257]
  secE (QNI29_00655): preprotein translocase subunit SecE [K03073]
  secG (QNI29_17485): preprotein translocase subunit SecG [K03075]
  secY (QNI29_00830): preprotein translocase subunit SecY [K03076]
  yajC (QNI29_15135): preprotein translocase subunit YajC [K03210]
  secA (QNI29_18050): preprotein translocase subunit SecA [K03070; EC 7.4.2.8]
  secA2 (QNI29_18205): accessory Sec system translocase SecA2 [K03070; EC 7.4.2.8]
  ftsY (QNI29_09825): signal recognition particle-docking protein FtsY [K03110]
  ffh (QNI29_09835): signal recognition particle protein [K03106; EC 3.6.5.4]
  QNI29_18165: response regulator transcription factor [K07692]
  QNI29_19590: response regulator [K02490]
  QNI29_15210: Spo0B domain-containing protein [K06375; EC 2.7.-.-]
  QNI29_07780: sporulation initiation factor Spo0A C-terminal domain-containing protein [K07699]
  spo0A (QNI29_14110): sporulation transcription factor Spo0A [K07699]
  QNI29_08505: tetratricopeptide repeat protein [K20480]
  QNI29_13150: HAMP domain-containing sensor histidine kinase [K20487; EC 2.7.13.3]
  QNI29_13155: response regulator transcription factor [K20488]
